Glycine and Serine Metabolism in Legionella lansingensis DSM 19556 ATCC 49751
Subsystem of EMBL GEMs Legionella lansingensis DSM 19556 ATCC 49751, a genome-scale metabolic model of Legionella lansingensis DSM 19556 ATCC 49751. It holds 8 reactions and 8 genes.
The model file names no subsystems; reactions are grouped by the subsystem or pathway that their identifiers have in BiGG, VMH, KEGG or MetaCyc, so a group may be only a fragment of its pathway.

- NADP+ + D-Serine <=> 2-Aminomalonate semialdehyde + H+ + NADPH in the cytosol. D-serine dehydrogenase, encoded by WP_028374171.1.
- NADP+ + L-Serine <=> 2-Aminomalonate semialdehyde + H+ + NADPH in the cytosol. L-serine dehydrogenase (EC 1.1.1.276), encoded by WP_028373755.1 or WP_028374171.1.
- L-Serine + 5,6,7,8-Tetrahydrofolate <=> Glycine + H2O + 5,10-Methylenetetrahydrofolate in the cytosol. Glycine hydroxymethyltransferase, reversible (EC 2.1.2.1), encoded by WP_028373883.1.
- Acetyl-CoA + Glycine <=> L-2-Amino-3-oxobutanoate + CoA in the cytosol. Glycine C-acetyltransferase (EC 2.3.1.37), encoded by WP_028373435.1.
- 3-Phospho-D-glycerate + NAD+ => 3-Phosphohydroxypyruvate + H+ + NADH in the cytosol. Phosphoglycerate dehydrogenase (EC 1.1.1.95), no gene assigned.
- 3-Phosphohydroxypyruvate + L-Glutamate => 2-Oxoglutarate + O-Phospho-L-serine in the cytosol. Phosphoserine transaminase (EC 2.6.1.52), encoded by WP_081778120.1.
- L-Serine => Ammonium + Pyruvate in the cytosol. L-serine deaminase (EC 4.3.1.19), encoded by WP_028373070.1 or WP_028373373.1.
- NAD+ + L-Threonine => L-2-Amino-3-oxobutanoate + H+ + NADH in the cytosol. L-threonine dehydrogenase (EC 1.1.1.103), encoded by WP_028373436.1.